A KEGG organism pathway
Organism: Pontimicrobium sp. SW4 (Prokaryotes > Bacteria > Bacteroidota > Pontimicrobium)
The steps and any description are KEGG's general ones. This genome's genes are matched to them by orthology.
Only part of this genome's gene assignments is listed here.

Genes
* secG (ABGB03_11755): preprotein translocase subunit SecG [K03075]
* ftsY (ABGB03_09885): fused signal recognition particle receptor [K03110]

This pathway is Protein export - Pontimicrobium sp. SW4.
KEGG pathway pons03060
Class: Genetic Information Processing > Folding, sorting and degradation

The protein export is the active transport of proteins from the cytoplasm to the exterior of the cell, or to the periplasmic compartment in Gram-negative bacteria. The sec dependent pathway is the general protein export system that transports newly synthesized proteins into or across the cell membrane. The translocation channel is formed from a conserved trimeric membrane protein complex, called the Sec61/SecY complex. The twin-arginine translocation (Tat) pathway is another protein transport system that transports folded proteins in bacteria, archaea, and chloroplasts. Many Tat systems comprise three functionally different membrane proteins, TatA, TatB, and TatC, but TatA and TatE seem to have overlapping functions, with TatA having by far the more important role.
